Organism: Solanum lycopersicum
Source: MapMan bin assignment (PLAZA 5.0)

Genes assigned to this bin (4):
- LOC101255218 (pirin-like protein At1g50590)
- LOC543607 (pirin)
- LOC101261553 (pirin-like protein)
- Solyc12g014590.3

MapMan bin: RNA biosynthesis > transcriptional regulation > transcriptional co-regulator (Pirin)
Identifier: 15.5.54
Parent bin: RNA biosynthesis > transcriptional regulation
